Cobalamin transport and metabolism - Flammeovirga kamogawensis
KEGG pathway fka04980
Organism: Flammeovirga kamogawensis (Prokaryotes > Bacteria > Bacteroidota > Flammeovirga)
Derived from the reference map by orthology, which does not show that the pathway is active here.
Class: Organismal Systems > Digestive system

Interactions and regulation (reference wiring, genes placed by orthology)
KM029_08720 [MMAB]/KM029_12310 [MMAB]/KM029_20965 [MMAB] activates Cob(II)alamin by binding.
Cobamide coenzyme activates scpA/KM029_04475 [MUT].
Cobamide coenzyme binds meaB.
meaB binds scpA/KM029_04475 [MUT].

Genes
metH (KM029_01820): methionine synthase [K00548; EC 2.1.1.13]
KM029_08720: hypothetical protein [K00798; EC 2.5.1.17]
KM029_12310: cob(I)yrinic acid a,c-diamide adenosyltransferase [K00798; EC 2.5.1.17]
KM029_20965: cob(I)yrinic acid a,c-diamide adenosyltransferase [K00798; EC 2.5.1.17]
scpA (KM029_04470): methylmalonyl-CoA mutase [K01847; EC 5.4.99.2]
KM029_04475: hypothetical protein [K01847; EC 5.4.99.2]
meaB (KM029_04510): GTPase [K07588; EC 3.6.5.-]
